Glycosphingolipid biosynthesis - ganglio series - Triplophysa rosa
KEGG pathway tros00604
Organism: Triplophysa rosa (Eukaryotes > Animals > Fishes > Cypriniformes)
Derived from the reference map by orthology, which does not show that the pathway is active here.
Class: Metabolism > Glycan biosynthesis and metabolism

Glycosphingolipid biosynthesis, ganglio series, LacCer => GT3 (module M00069, complete in this genome):
(1) Lactosylceramide => GM3. CMP-N-acetylneuraminate + Lactosylceramide <=> CMP + GM3 (R05937, EC 2.4.3.9). Catalysed by lactosylceramide alpha-2,3-sialyltransferase (sialyltransferase 9): st3gal5 (130551217).
(2) GM3 => GD3. CMP-N-acetylneuraminate + GM3 <=> CMP + GD3 (R05940, EC 2.4.3.8). Catalysed by alpha-N-acetylneuraminate alpha-2,8-sialyltransferase (sialyltransferase 8A): st8sia1 (130547566).
(3) GD3 => GT3. CMP-N-acetylneuraminate + GD3 <=> CMP + GT3 (R05947, EC 2.4.3.8). Catalysed by alpha-N-acetyl-neuraminate alpha-2,8-sialyltransferase (sialyltransferase 8E): st8sia5 (130570335); alpha-N-acetylneuraminate alpha-2,8-sialyltransferase (sialyltransferase 8A): st8sia1.

Further reactions:
- Lactosylceramide => GA2. UDP-N-acetyl-D-galactosamine + Lactosylceramide <=> UDP + GA2 (R05938, EC 2.4.1.92). Catalysed by (N-Acetylneuraminyl)-galactosylglucosylceramide N-acetylgalactosaminyltransferase: b4galnt1b (130556534), b4galnt1a (130571996).
- GA2 => Asialo-GM1. UDP-D-galactose + GA2 <=> UDP + Asialo-GM1 (R05956, EC 2.4.1.62). Catalysed by ganglioside galactosyltransferase: b3galt4 (130567602).
- Asialo-GM1 => GM1b. CMP-N-acetylneuraminate + Asialo-GM1 <=> CMP + GM1b (R05957, EC 2.4.3.2). Catalysed by beta-galactoside alpha-2,3-sialyltransferase (sialyltransferase 4A): st3gal1l3 (130567422); beta-galactoside alpha-2,3-sialyltransferase (sialyltransferase 4B): st3gal2 (130562999).
- GM1b => GD1c. CMP-N-acetylneuraminate + GM1b <=> CMP + GD1c (R05958). Catalysed by alpha-N-acetyl-neuraminate alpha-2,8-sialyltransferase (sialyltransferase 8E): st8sia5.
- GM1b => GD1a. CMP-N-acetylneuraminate + GM1b <=> CMP + GD1a (R05959, EC 2.4.3.7). Catalysed by N-acetylgalactosaminide alpha-2,6-sialyltransferase (sialyltransferase 7C): st6galnac3 (130553834); N-acetylgalactosaminide alpha-2,6-sialyltransferase (sialyltransferase 7D): st6galnac4 (130570246); N-acetylgalactosaminide alpha-2,6-sialyltransferase (sialyltransferase 7E): st6galnac5a (130553833), st6galnac5b (130568209); N-acetylgalactosaminide alpha-2,6-sialyltransferase (sialyltransferase 7F): st6galnac6 (130570629).
- GM3 => GM2. UDP-N-acetyl-D-galactosamine + GM3 <=> UDP + GM2 (R05939, EC 2.4.1.92). Catalysed by (N-Acetylneuraminyl)-galactosylglucosylceramide N-acetylgalactosaminyltransferase: b4galnt1b, b4galnt1a.
- GM2 => GM1. UDP-D-galactose + GM2 <=> UDP + GM1 (R05941, EC 2.4.1.62). Catalysed by ganglioside galactosyltransferase: b3galt4.
- GM1 => GD1a. CMP-N-acetylneuraminate + GM1 <=> CMP + GD1a (R05942, EC 2.4.3.2). Catalysed by beta-galactoside alpha-2,3-sialyltransferase (sialyltransferase 4A): st3gal1l3; beta-galactoside alpha-2,3-sialyltransferase (sialyltransferase 4B): st3gal2.
- GD1a => GT1a. CMP-N-acetylneuraminate + GD1a <=> CMP + GT1a (R05943, EC 2.4.3.-). Catalysed by alpha-N-acetyl-neuraminate alpha-2,8-sialyltransferase (sialyltransferase 8E): st8sia5.
- GD1a => GT1aalpha. CMP-N-acetylneuraminate + GD1a <=> CMP + GT1aalpha (R05945). Catalysed by N-acetylgalactosaminide alpha-2,6-sialyltransferase (sialyltransferase 7F): st6galnac6.
- GM1 => GM2. GM1 + H2O <=> GM2 + D-Galactose (R06010, EC 3.2.1.23). Catalysed by beta-galactosidase: glb1 (130552742).
- GM2 => GM3. GM2 + H2O <=> GM3 + N-Acetyl-D-galactosamine (R06004, EC 3.2.1.52). Catalysed by hexosaminidase: hexa (130552215), hexb (130567086).
- GD3 => GD2. UDP-N-acetyl-D-galactosamine + GD3 <=> UDP + GD2 (R05946, EC 2.4.1.92). Catalysed by (N-Acetylneuraminyl)-galactosylglucosylceramide N-acetylgalactosaminyltransferase: b4galnt1b, b4galnt1a.
- GD2 => GD1b. UDP-D-galactose + GD2 <=> UDP + GD1b (R05948, EC 2.4.1.62). Catalysed by ganglioside galactosyltransferase: b3galt4.
- GD1b => GT1b. CMP-N-acetylneuraminate + GD1b <=> CMP + GT1b (R05949, EC 2.4.3.2). Catalysed by beta-galactoside alpha-2,3-sialyltransferase (sialyltransferase 4A): st3gal1l3; beta-galactoside alpha-2,3-sialyltransferase (sialyltransferase 4B): st3gal2.
- GT1b => GQ1b. CMP-N-acetylneuraminate + GT1b <=> CMP + GQ1b (R05950, EC 2.4.99.-). Catalysed by alpha-N-acetyl-neuraminate alpha-2,8-sialyltransferase (sialyltransferase 8E): st8sia5.
- GT1b => GQ1balpha. CMP-N-acetylneuraminate + GT1b <=> CMP + GQ1balpha (R05951). Catalysed by N-acetylgalactosaminide alpha-2,6-sialyltransferase (sialyltransferase 7F): st6galnac6.
- GT3 => GT2. UDP-N-acetyl-D-galactosamine + GT3 <=> UDP + GT2 (R05952, EC 2.4.1.92). Catalysed by (N-Acetylneuraminyl)-galactosylglucosylceramide N-acetylgalactosaminyltransferase: b4galnt1b, b4galnt1a.
- GT2 => GT1c. UDP-D-galactose + GT2 <=> UDP + GT1c (R05953, EC 2.4.1.62). Catalysed by ganglioside galactosyltransferase: b3galt4.

Other genes on the map:
- slc33a1 (130563246): acetyl-coenzyme A transporter 1 [K03372; EC 2.3.1.-]

Modules complete in this genome:
- Glycosphingolipid biosynthesis, ganglio series, LacCer => GT3 (M00069)
